Glycine biosynthesis in Clostridium paraputrificum

Class: Amino-acid biosynthesis. Proteins placed by automatic annotation (unreviewed entries).

Sub-pathway: glycine from L-serine
Step 1 of 1: glycine hydroxymethyltransferase (EC 2.1.2.1). Genes: glyA (CP373A1_12370, A0A174ECH6)
  (6R)-5,10-methylene-5,6,7,8-tetrahydrofolate + glycine + H2O = (6S)-5,6,7,8-tetrahydrofolate + L-serine [RHEA:15481]
